NGF
Organism: Ovis aries

Receptors in cell-cell communication lists:
1. NGFR: listed by ConnectomeDB2025; inferred from the human pair; PMID 14985763, 2157470
2. NTRK1: listed by ConnectomeDB2025; inferred from the human pair; PMID 10490030, 14985763, 2157470, 7679912
3. SORCS2: listed by ConnectomeDB2025; inferred from the human pair; PMID 30061605
4. SORCS3: listed by ConnectomeDB2025; inferred from the human pair; PMID 15710408